Photosynthesis > photophosphorylation > cytochrome b6/f complex > component PetG/V
Arabidopsis thaliana, MapMan bin assignment (PLAZA 5.0)

Identifier: 1.1.2.5
Parent bin: Photosynthesis > photophosphorylation > cytochrome b6/f complex

Genes assigned to this bin (1):
- petG (cytochrome b6/f complex subunit V)
